Organism: Coffea canephora
Source: MapMan bin assignment (PLAZA 5.0)

Genes assigned to this bin (1):
- Cc08_g16470

MapMan bin: Protein biosynthesis > translation initiation > Pre-Initiation Complex (PIC) module > eIF2 Met-tRNA binding factor activity > eIF2-alpha kinase regulator (GCN20)
Identifier: 17.4.1.2.7
Parent bin: Protein biosynthesis > translation initiation > Pre-Initiation Complex (PIC) module > eIF2 Met-tRNA binding factor activity
